Organism: Viridibacillus JNUCC-6, genome GCF_015159555.1 (Bacilli); 9 of 10 orthologous groups of one pathway present.

- PyrB, Asparta (COG0540; Hte carbamoyltransferase, catalytic subunit): JNUCC6_RS19625 (WP_193738672.1, 292 aa)
- AllB, Dihydroorotase (COG0044; EC 3.5.2.3): JNUCC6_RS19630 (WP_193738673.1, 425 aa)
- PyrD, Dihydroorotate dehydrogenase (COG0167; EC 1.3.5.2): JNUCC6_RS19650 (WP_193738677.1, 303 aa)
- PyrE, Orotate phosphoribosyltransferase (COG0461; EC 2.4.2.10): JNUCC6_RS19660 (WP_304952526.1, 210 aa)
- PyrF, Orotidine-5'-phosphate decarboxylase (COG0284; EC 4.1.1.23): JNUCC6_RS19655 (WP_193738678.1, 236 aa)
- Adk, Adenylate kinase (COG0563; EC 2.7.4.3): JNUCC6_RS05590 (WP_193740049.1, 173 aa), JNUCC6_RS07645 (WP_193740401.1, 178 aa), JNUCC6_RS13090 (WP_193737687.1, 179 aa), JNUCC6_RS15530 (WP_193738014.1, 217 aa)
- PyrH, Uridylate kinase (COG0528; EC 2.7.4.22): JNUCC6_RS20110 (WP_053417444.1, 241 aa)
- Ndk, Nucleoside diphosphate kinase (COG0105; EC 2.7.4.6): JNUCC6_RS21275 (WP_053417250.1, 139 aa)
- PyrG, CTP synthase (UTP-ammonia lyase) (COG0504; EC 6.3.4.2): JNUCC6_RS17485 (WP_193738337.1, 530 aa)
Not found in this genome: PyrC (COG0418)

Pathway or system: Pyrimidine biosynthesis.
